miR-1306-5p (seed CACCUCC)
Rattus norvegicus, TargetScanHuman 8.0

Members: rno-miR-1306-5p CCACCUCCCCUGCAAACGUCCA

Method: default predictions from seed matches in 3' UTRs; a lower score predicts stronger repression; sites lie in this species' sequence aligned to the human 3' UTR, and genes are matched by the human symbol

Cumulative weighted context++ score -0.4 or lower (17):
- Arl4c (ARF like GTPase 4C)
- B3GNT1
- Chd8 (chromodomain helicase DNA binding protein 8)
- Cnpy3 (canopy FGF signaling regulator 3)
- Elavl3 (ELAV like RNA binding protein 3)
- Golga7b (golgin A7 family, member B)
- Mif4gd (MIF4G domain containing)
- Nudt13 (nudix hydrolase 13)
- Nudt18 (nudix hydrolase 18)
- Phospho1 (phosphoethanolamine/phosphocholine phosphatase 1)
- POC1B-GALNT4
- Prxl2b (peroxiredoxin like 2B)
- RP11-644F5.10
- Siral2 (SIR2 antiphage like 2)
- Snx11 (sorting nexin 11)
- Wars2 (tryptophanyl tRNA synthetase 2 (mitochondrial))
- Zbtb4 (zinc finger and BTB domain containing 4)

Score from -0.4 to -0.2 (33):
- Pdgfa (platelet derived growth factor subunit A)
- Fbxo44 (F-box protein 44)
- Letm1 (leucine zipper and EF-hand containing transmembrane protein 1)
- Nkiras2 (NFKB inhibitor interacting Ras-like 2)
- Nhp2 (NHP2 ribonucleoprotein)
- Ldb2 (LIM domain binding 2)
- Tubb6 (tubulin, beta 6 class V)
- Rc3h1 (ring finger and CCCH-type domains 1)
- Plvap (plasmalemma vesicle associated protein)
- Otx2 (orthodenticle homeobox 2)
- Tcf4 (transcription factor 4)
- Larp4b (La ribonucleoprotein 4B)
- Srp19 (signal recognition particle 19)
- Gpatch2l (G patch domain containing 2-like)
- Capn6 (calpain 6)
- Erf (Ets2 repressor factor)
- Cd177 (CD177 molecule)
- Fxr1 (FMR1 autosomal homolog 1)
- Efnb1 (ephrin B1)
- Eif2s2 (eukaryotic translation initiation factor 2 subunit beta)
- KIAA1644
- Slc2a3 (solute carrier family 2 member 3)
- Eif4b (eukaryotic translation initiation factor 4B)
- Prpf40a (pre-mRNA processing factor 40A)
- Dmbx1 (diencephalon/mesencephalon homeobox 1)
- Ubfd1 (ubiquitin family domain containing 1)
- C15orf27
- Akirin1 (akirin 1)
- Lbh (LBH regulator of WNT signaling pathway)
- Zfp710 (zinc finger protein 710)
- Relt (RELT, TNF receptor)
- Mefv (MEFV innate immunity regulator, pyrin)
- Ebf4 (EBF transcription factor 4)

Score weaker than -0.2, or not scored (106):
- Abi2 (abl-interactor 2)
- Adcy2 (adenylate cyclase 2)
- Apc (APC regulator of WNT signaling pathway)
- Arhgef15 (Rho guanine nucleotide exchange factor 15)
- Arl10 (ARF like GTPase 10)
- Atg9a (autophagy related 9A)
- Baz2a (bromodomain adjacent to zinc finger domain, 2A)
- Bcl11b (BCL11 transcription factor B)
- Bcl7a (BAF chromatin remodeling complex subunit BCL7A)
- Bmp10 (bone morphogenetic protein 10)
- BTN3A1
- Btn3a2 (butyrophilin, subfamily 3, member A2)
- Cad (carbamoyl-phosphate synthetase 2, aspartate transcarbamylase, and dihydroorotase)
- Ccdc9 (coiled-coil domain containing 9)
- Ccnd3 (cyclin D3)
- Cep170b (centrosomal protein 170B)
- Chd7 (chromodomain helicase DNA binding protein 7)
- Chst1 (carbohydrate sulfotransferase 1)
- Cisd3 (CDGSH iron sulfur domain 3)
- Cnot2 (CCR4-NOT transcription complex, subunit 2)
- Cnot6l (CCR4-NOT transcription complex, subunit 6-like)
- Cog8 (component of oligomeric golgi complex 8)
- Cxadr (CXADR cell adhesion molecule)
- Dcun1d3 (defective in cullin neddylation 1 domain containing 3)
- Ddb1 (damage-specific DNA binding protein 1)
- Ddr1 (discoidin domain receptor tyrosine kinase 1)
- Desi1 (desumoylating isopeptidase 1)
- Diaph1 (diaphanous-related formin 1)
- DNAH10OS
- Dnmt3a (DNA methyltransferase 3 alpha)
- F10 (coagulation factor X)
- Fchsd1 (FCH and double SH3 domains 1)
- Fmnl3 (formin-like 3)
- Fndc3b (fibronectin type III domain containing 3B)
- Gabbr2 (gamma-aminobutyric acid type B receptor subunit 2)
- Gdap1l1 (ganglioside-induced differentiation-associated protein 1-like 1)
- Ggcx (gamma-glutamyl carboxylase)
- Gnl1 (G protein nucleolar 1)
- Gpr37l1 (G protein-coupled receptor 37-like 1)
- Grin3a (glutamate ionotropic receptor NMDA type subunit 3A)
- Grina (glutamate ionotropic receptor NMDA type subunit associated protein 1)
- Haus5 (HAUS augmin-like complex, subunit 5)
- Hemk1 (HemK methyltransferase 1, mitochondrial release factors N(5)-glutamine)
- Heyl (hes-related family bHLH transcription factor with YRPW motif-like)
- Hipk1 (homeodomain interacting protein kinase 1)
- Hipk2 (homeodomain interacting protein kinase 2)
- Jade2 (jade family PHD finger 2)
- Katnbl1 (katanin regulatory subunit B1 like 1)
- Kcnd3 (potassium voltage-gated channel subfamily D member 3)
- Kdm2a (lysine demethylase 2A)
- Kdm5c (lysine demethylase 5C)
- KIAA1522
- Klhl3 (kelch-like family member 3)
- Ldb3 (LIM domain binding 3)
- Lemd2 (LEM domain nuclear envelope protein 2)
- Lysmd1 (LysM domain containing 1)
- Mafg (MAF bZIP transcription factor G)
- Mapk6 (mitogen-activated protein kinase 6)
- Meis1 (Meis homeobox 1)
- Mobp (myelin-associated oligodendrocyte basic protein)
- Mtmr3 (myotubularin related protein 3)
- Myo9a (myosin IXA)
- Myt1l (myelin transcription factor 1-like)
- Nfic (nuclear factor I/C)
- Npas4 (neuronal PAS domain protein 4)
- Otud7b (OTU deubiquitinase 7B)
- Pgm2l1 (phosphoglucomutase 2-like 1)
- Pianp (PILR alpha associated neural protein)
- Pip4k2b (phosphatidylinositol-5-phosphate 4-kinase type 2 beta)
- Plppr5 (phospholipid phosphatase related 5)
- PMF1-BGLAP
- Ppp1r9b (protein phosphatase 1, regulatory subunit 9B)
- Rad54b (RAD54 homolog B)
- Rasd2 (RASD family, member 2)
- Rela (RELA proto-oncogene, NF-kB subunit)
- Rgp1 (RGP1 partner of RAB6A GEF complex)
- Rgs7bp (regulator of G-protein signaling 7 binding protein)
- Rimkla (ribosomal modification protein rimK-like family member A)
- Rprd2 (regulation of nuclear pre-mRNA domain containing 2)
- Slc11a2 (solute carrier family 11 member 2)
- Slc29a2 (solute carrier family 29 member 2)
- Slc8a1 (solute carrier family 8 member A1)
- Slit1 (slit guidance ligand 1)
- Smug1 (single-strand-selective monofunctional uracil-DNA glycosylase 1)
- Sp8 (Sp8 transcription factor)
- Sptbn2 (spectrin, beta, non-erythrocytic 2)
- Srrd (SRR1 domain containing)
- Stk39 (serine threonine kinase 39)
- Tada2a (transcriptional adaptor 2A)
- Tet3 (tet methylcytosine dioxygenase 3)
- Tlcd3b (TLC domain containing 3B)
- Tmed1 (transmembrane p24 trafficking protein 1)
- Tmed8 (transmembrane p24 trafficking protein family member 8)
- Tnpo1 (transportin 1)
- Trim13 (tripartite motif-containing 13)
- Trmt112 (tRNA methyltransferase activator subunit 11-2)
- Tspan9 (tetraspanin 9)
- Txnrd1 (thioredoxin reductase 1)
- Txnrd3 (thioredoxin reductase 3)
- Ube2r2 (ubiquitin-conjugating enzyme E2R 2)
- Vgll2 (vestigial-like family member 2)
- Vwa1 (von Willebrand factor A domain containing 1)
- Wipf2 (WAS/WASL interacting protein family, member 2)
- Yipf2 (Yip1 domain family, member 2)
- Zbed4 (zinc finger, BED-type containing 4)
- Zfp609 (zinc finger protein 609)
